Protein translocation > nucleus > nucleocytoplasmic transport > nuclear pore complex (NPC) > cytoplasmic filaments
Brachypodium distachyon, MapMan bin assignment (PLAZA 5.0)

Identifier: 23.5.1.1.7
Parent bin: Protein translocation > nucleus > nucleocytoplasmic transport > nuclear pore complex (NPC)
Child terms with annotated genes: Protein translocation > nucleus > nucleocytoplasmic transport > nuclear pore complex (NPC) > cytoplasmic filaments > nucleoporin (NUP214) (1); Protein translocation > nucleus > nucleocytoplasmic transport > nuclear pore complex (NPC) > cytoplasmic filaments > nucleoporin (CG1) (1)

Protein translocation > nucleus > nucleocytoplasmic transport > nuclear pore complex (NPC) > cytoplasmic filaments > nucleoporin (NUP214) (1):
- LOC100824238 (nuclear pore complex protein NUP214)

Protein translocation > nucleus > nucleocytoplasmic transport > nuclear pore complex (NPC) > cytoplasmic filaments > nucleoporin (CG1) (1):
- LOC100824474 (zinc finger CCCH domain-containing protein 46)
